L-arginine biosynthesis in Marine Group I thaumarchaeote SCGC RSA3

Class: Amino-acid biosynthesis. Proteins placed by automatic annotation (unreviewed entries).

Sub-pathway: carbamoyl phosphate from bicarbonate
Step 1 of 1: carbamoyl-phosphate synthase (glutamine-hydrolyzing) (EC 6.3.5.5). Genes: carA (SCCGRSA3_01783, A0A087RWI9)
  hydrogencarbonate + L-glutamine + 2 ATP + H2O = carbamoyl phosphate + L-glutamate + 2 ADP + phosphate + 2 H(+) [RHEA:18633]
  L-glutamine + H2O = L-glutamate + NH4(+) [RHEA:15889]
Step 1 of 1: carbamoyl-phosphate synthase (glutamine-hydrolyzing) (EC 6.3.5.5); carbamoyl-phosphate synthase (ammonia) (EC 6.3.4.16). Genes: carB (SCCGRSA3_01782, A0A087RWI8)
  hydrogencarbonate + L-glutamine + 2 ATP + H2O = carbamoyl phosphate + L-glutamate + 2 ADP + phosphate + 2 H(+) [RHEA:18633]
  hydrogencarbonate + NH4(+) + 2 ATP = carbamoyl phosphate + 2 ADP + phosphate + 2 H(+) [RHEA:18029]

Sub-pathway: L-arginine from L-ornithine and carbamoyl phosphate
Step 2 of 3: argininosuccinate synthase (EC 6.3.4.5). Genes: argG (SCCGRSA3_02030, A0A087RTM3)
  L-citrulline + L-aspartate + ATP = 2-(N(omega)-L-arginino)succinate + AMP + diphosphate + H(+) [RHEA:10932]
Step 3 of 3: argininosuccinate lyase (EC 4.3.2.1). Genes: argH (SCCGRSA3_00505, A0A087S0V3)
  2-(N(omega)-L-arginino)succinate = fumarate + L-arginine [RHEA:24020]

Not placed at a step:
Member: [amino group carrier protein]-lysine hydrolase (EC 3.5.1.130); [amino group carrier protein]-ornithine hydrolase (EC 3.5.1.132). Genes: lysK (SCCGRSA3_00804, A0A087S0G5)
  [amino-group carrier protein]-C-terminal-gamma-(L-lysyl)-L-glutamate + H2O = [amino-group carrier protein]-C-terminal-L-glutamate + L-lysine [RHEA:48684]
  [amino-group carrier protein]-C-terminal-gamma-(L-ornithyl)-L-glutamate + H2O = [amino-group carrier protein]-C-terminal-L-glutamate + L-ornithine [RHEA:52676]
Member: [amino-group carrier protein]-L-glutamate 6-kinase (EC 2.7.2.19); [amino-group carrier protein]-L-2-aminoadipate 6-kinase (EC 2.7.2.17). Genes: argB (SCCGRSA3_00797, A0A087S0F8)
  [amino-group carrier protein]-C-terminal-gamma-(L-glutamyl)-L-glutamate + ATP = [amino-group carrier protein]-C-terminal-gamma-(5-phospho-L-glutamyl)-L-glutamate + ADP [RHEA:52632]
  [amino-group carrier protein]-C-terminal-N-(1,4-dicarboxybutan-1-yl)-L-glutamine + ATP = [amino-group carrier protein]-C-terminal-N-(1-carboxy-5-phosphooxy-5-oxopentan-1-yl)-L-glutamine + ADP [RHEA:41944]
